Tricarboxylic acid cycle in Aliiglaciecola lipolytica E3

Class: Carbohydrate metabolism. Proteins placed by automatic annotation (unreviewed entries).

Sub-pathway: isocitrate from oxaloacetate
Step 1 of 2: citrate synthase (unknown stereospecificity) (EC 2.3.3.16); citrate (Si)-synthase (EC 2.3.3.1). Genes: ccsA (GLIP_1656, K6X0Y1)
  oxaloacetate + acetyl-CoA + H2O = citrate + CoA + H(+) [RHEA:16845]
Step 1 of 2: citrate synthase (unknown stereospecificity) (EC 2.3.3.16); citrate (Si)-synthase (EC 2.3.3.1); 2-methylcitrate synthase (EC 2.3.3.5). Genes: prpC (GLIP_3138, K6X558)
  oxaloacetate + acetyl-CoA + H2O = citrate + CoA + H(+) [RHEA:16845]
  propanoyl-CoA + oxaloacetate + H2O = (2S,3S)-2-methylcitrate + CoA + H(+) [RHEA:23780]
Step 2 of 2: aconitate hydratase (EC 4.2.1.3). Genes: acnA (GLIP_2168, K6XT18)
  citrate = D-threo-isocitrate [RHEA:10336]
Step 2 of 2: aconitate hydratase (EC 4.2.1.3); 2-methylisocitrate dehydratase (EC 4.2.1.99). Genes: acnB (GLIP_0500, K6XN80)
  citrate = D-threo-isocitrate [RHEA:10336]
  (2S,3R)-3-hydroxybutane-1,2,3-tricarboxylate = 2-methyl-cis-aconitate + H2O [RHEA:17941]

Sub-pathway: succinate from succinyl-CoA (ligase route)
Step 1 of 1: succinate--CoA ligase (ADP-forming) (EC 6.2.1.5); succinate--CoA ligase (GDP-forming) (EC 6.2.1.4). Genes: sucC (GLIP_1663, K6XRL9), sucD (GLIP_1664, K6Y7X9)
  succinate + ATP + CoA = succinyl-CoA + ADP + phosphate [RHEA:17661]
  GTP + succinate + CoA = succinyl-CoA + GDP + phosphate [RHEA:22120]

Sub-pathway: fumarate from succinate (eukaryal route)
Step 1 of 1: succinate dehydrogenase (EC 1.3.5.1). Genes: sdhA (GLIP_1659, K6Y7X0)
  a quinone + succinate = fumarate + a quinol [RHEA:40523]

Sub-pathway: (S)-malate from fumarate
Step 1 of 1: fumarate hydratase (EC 4.2.1.2). Genes: fumC (GLIP_0634, K6YPN0)
  (S)-malate = fumarate + H2O [RHEA:12460]

Not placed at a step:
Other members. Genes: sdhD (GLIP_1658, K6XRL4)
